UDP-D-xylose biosynthesis

Organism: Oryza sativa aus subgroup
Source: Plant Reactome R-OKA-1119563

Inferred computationally, by protein orthology, from the curated rice pathway; names of forms and residue numbers follow that pathway's proteins.

Parent pathway: Carbohydrate metabolism

Steps:

(1) UDP-glucose 6-dehydrogenase
Reaction: UDP-Glc + H2O + 2 NAD+ -> UDP-GlcA + 2 NADH
Location: cytosol
Enzyme or catalyst: Os12t0443500-01, UDP-glucose 6-dehydrogenase activity (EC 1.1.1.22)
Where:
  UDP-Glc = UDP-alpha-D-glucose(2-)
  UDP-GlcA = UDP-alpha-D-glucuronate(3-)
Follows, from another pathway: UDP-glucose 4-epimerase (in Galactose degradation II)

Members (1): Os12t0443500-01